# ATP-dependent chromatin remodeling - Naumovozyma dairenensis
KEGG pathway ndi03082
Organism: Naumovozyma dairenensis (Eukaryotes > Fungi > Ascomycetes > Saccharomycetes)
Genes are placed on KEGG's reference pathway by orthology. The organism may not use every step.
Class: Genetic Information Processing > Chromosome

Genes
  NDAI0E00610 (NDAI_0E00610): hypothetical protein [K11654; EC 5.6.2.-]
  NDAI0F02090 (NDAI_0F02090): hypothetical protein [K11654; EC 5.6.2.-]
  NDAI0I01350 (NDAI_0I01350): hypothetical protein [K11654; EC 5.6.2.-]
  NDAI0J01260 (NDAI_0J01260): hypothetical protein [K02326; EC 2.7.7.7]
  NDAI0C05510 (NDAI_0C05510): hypothetical protein [K10752]
  NDAI0K02900 (NDAI_0K02900): hypothetical protein [K10752]
  NDAI0G03740 (NDAI_0G03740): hypothetical protein [K06067; EC 3.5.1.98]
  NDAI0K01920 (NDAI_0K01920): hypothetical protein [K11648]
  NDAI0H03390 (NDAI_0H03390): hypothetical protein [K11665; EC 5.6.2.-]
  NDAI0G00260 (NDAI_0G00260): hypothetical protein [K11667]
  NDAI0G02200 (NDAI_0G02200): hypothetical protein [K04499; EC 5.6.2.4]
  NDAI0F01350 (NDAI_0F01350): hypothetical protein [K11338; EC 5.6.2.3]
  NDAI0D01060 (NDAI_0D01060): hypothetical protein [K11672]
  NDAI0C01370 (NDAI_0C01370): hypothetical protein [K11673]
  NDAI0G03300 (NDAI_0G03300): hypothetical protein [K11675]
  NDAI0G03240 (NDAI_0G03240): hypothetical protein [K11677]
  NDAI0D02630 (NDAI_0D02630): hypothetical protein [K11678]
  NDAI0A01720 (NDAI_0A01720): hypothetical protein [K11679]
  NDAI0E01480 (NDAI_0E01480): hypothetical protein [K03140]
  NDAI0E02220 (NDAI_0E02220): hypothetical protein [K03140]
  NDAI0A07360 (NDAI_0A07360): hypothetical protein [K11680]
  NDAI0G05580 (NDAI_0G05580): hypothetical protein [K11400]
  NDAI0C04510 (NDAI_0C04510): hypothetical protein [K11661; EC 5.6.2.-]
  NDAI0K02150 (NDAI_0K02150): hypothetical protein [K11324]
  NDAI0B04250 (NDAI_0B04250): hypothetical protein [K11341]
  NDAI0A07040 (NDAI_0A07040): hypothetical protein [K11664]
  NDAI0A07340 (NDAI_0A07340): hypothetical protein [K11251]
  NDAI0C02760 (NDAI_0C02760): hypothetical protein [K11251]
  NDAI0C04940 (NDAI_0C04940): hypothetical protein [K11251]
  NDAI0B01960 (NDAI_0B01960): hypothetical protein [K11662]
  NDAI0I03030 (NDAI_0I03030): hypothetical protein [K11663]
  NDAI0C04630 (NDAI_0C04630): hypothetical protein [K08874]
  NDAI0H01960 (NDAI_0H01960): hypothetical protein [K11339]
  NDAI0G03200 (NDAI_0G03200): hypothetical protein [K11322]
  NDAI0E04650 (NDAI_0E04650): hypothetical protein [K11344]
  NDAI0E01170 (NDAI_0E01170): hypothetical protein [K11304; EC 2.3.1.48]
